A KEGG organism pathway
Organism: Paucibacter sp. KCTC 42545 (Prokaryotes > Bacteria > Betaproteobacteria > Roseateles)
Projected from a reference pathway through KEGG orthologs, so not all of it need apply to this organism.

Reactions
D-Glucose 1-phosphate => dTDP-glucose. dTTP + D-Glucose 1-phosphate <=> Diphosphate + dTDP-glucose (R02328, EC 2.7.7.24). Catalysed by glucose-1-phosphate thymidylyltransferase: AT984_13555, AT984_02110.
dTDP-glucose => dTDP-4-oxo-6-deoxy-D-glucose. dTDP-glucose <=> dTDP-4-oxo-6-deoxy-D-glucose + H2O (R06513, EC 4.2.1.46). Catalysed by dTDP-glucose 4,6-dehydratase: AT984_13545, AT984_02100.

Compounds on the reference map, across all species
D-Glucose 1-phosphate; dTDP-glucose; dTDP-4-amino-4,6-dideoxy-D-glucose; Acarbose; dTDP-4-oxo-6-deoxy-D-glucose; Validamycin A; 2-epi-5-epi-Valiolone; 2-epi-5-epi-Valiolone 7-phosphate; 5-epi-Valiolone 7-phosphate; 5-epi-Valiolone; 2-Keto-5-epi-valiolone; Valienone; Valienone 7-phosphate; Salbostatin; Cetoniacytone A; Validoxylamine A; alpha-D-Sedoheptulopyranose 7-phosphate; Acarbose 7IV-phosphate; 5-epi-Valiolol 7-phosphate; 1-epi-Valienol 7-phosphate; 1,7-Diphospho-1-epi-valienol; NDP-1-epi-valienol 7-phosphate; dTDP-acarviose-7-phosphate; 1-epi-Valienol 1-phosphate; NDP-1-epi-valienol; Salbostatin 6'-phosphate; Validamine 7-phosphate; Validone 7-phosphate; Validoxylamine A 7'-phosphate; 2-Amino-5-epi-valiolone; 2-Aminovalienone; Cetoniacytone B; Validamycin B; Valienol 1-phosphate; GDP-valienol; Valienol 7-phosphate

Name of this pathway: Acarbose and validamycin biosynthesis - Paucibacter sp. KCTC 42545
KEGG pathway pkt00525
Class: Metabolism > Biosynthesis of other secondary metabolites

Related pathways
Pentose phosphate pathway; Amino sugar and nucleotide sugar metabolism
